Organism: Panicum hallii
Source: MapMan bin assignment (PLAZA 5.0)

Clade A (11):
Pahal.3G174000, Pahal.9G518100, Pahal.3G154400, Pahal.2G229200, Pahal.3G199000, Pahal.5G092500, Pahal.3G253600, Pahal.5G258600, Pahal.5G222400, Pahal.6G004900, Pahal.5G268700

Clade J (1):
Pahal.8G218300

Clade B (2):
Pahal.8G070800, Pahal.9G502400

Clade C (6):
Pahal.9G514700, Pahal.1G354400, Pahal.3G092200, Pahal.7G135400, Pahal.9G030800, Pahal.9G451400

Clade D (8):
Pahal.1G351100, Pahal.4G011700, Pahal.7G266800, Pahal.9G022600, Pahal.9G078400, Pahal.9G397900, Pahal.9G560400, Pahal.9G613100

Clade E (10):
Pahal.9G301000, Pahal.1G173900, Pahal.1G091900, Pahal.8G130000, Pahal.3G004100, Pahal.6G252100, Pahal.2G413200, Pahal.8G004900, Pahal.3G314600, Pahal.7G100200

Clade F (13):
Pahal.1G035600, Pahal.1G120600, Pahal.2G383700, Pahal.2G388400, Pahal.3G159400, Pahal.4G028500, Pahal.4G129500, Pahal.5G242700, Pahal.6G071300, Pahal.7G172700, Pahal.7G285900, Pahal.7G301200, Pahal.7G323700

Clade G (6):
Pahal.9G400500 Pahal.5G399900 Pahal.1G433800 Pahal.4G305800 Pahal.9G619900 Pahal.3G107800

Clade H (7):
Pahal.1G275000 Pahal.2G290600 Pahal.2G497800 Pahal.5G318600 Pahal.7G170000 Pahal.9G439600 Pahal.9G495400

Clade I (3):
Pahal.1G061300 Pahal.2G364100 Pahal.4G064000

MapMan bin: Protein modification > phosphorylation > protein serine/threonine phosphatase superfamily > PPM/PP2C Mn/Mg-dependent phosphatase families
Identifier: 18.4.25.2
Parent bin: Protein modification > phosphorylation > protein serine/threonine phosphatase superfamily
Child terms with annotated genes: Protein modification > phosphorylation > protein serine/threonine phosphatase superfamily > PPM/PP2C Mn/Mg-dependent phosphatase families > clade A phosphatase (11); Protein modification > phosphorylation > protein serine/threonine phosphatase superfamily > PPM/PP2C Mn/Mg-dependent phosphatase families > clade J phosphatase (1); Protein modification > phosphorylation > protein serine/threonine phosphatase superfamily > PPM/PP2C Mn/Mg-dependent phosphatase families > clade B phosphatase (2); Protein modification > phosphorylation > protein serine/threonine phosphatase superfamily > PPM/PP2C Mn/Mg-dependent phosphatase families > clade C phosphatase (6); Protein modification > phosphorylation > protein serine/threonine phosphatase superfamily > PPM/PP2C Mn/Mg-dependent phosphatase families > clade D phosphatase (8); Protein modification > phosphorylation > protein serine/threonine phosphatase superfamily > PPM/PP2C Mn/Mg-dependent phosphatase families > clade E phosphatase (10); Protein modification > phosphorylation > protein serine/threonine phosphatase superfamily > PPM/PP2C Mn/Mg-dependent phosphatase families > clade F phosphatase (13); Protein modification > phosphorylation > protein serine/threonine phosphatase superfamily > PPM/PP2C Mn/Mg-dependent phosphatase families > clade G phosphatase (DBP) (6); Protein modification > phosphorylation > protein serine/threonine phosphatase superfamily > PPM/PP2C Mn/Mg-dependent phosphatase families > clade H phosphatase (7); Protein modification > phosphorylation > protein serine/threonine phosphatase superfamily > PPM/PP2C Mn/Mg-dependent phosphatase families > clade I phosphatase (3)
